Pentose phosphate pathway in Hydrogenibacillus schlegelii

Class: Carbohydrate degradation. Proteins placed by automatic annotation (unreviewed entries).

Sub-pathway: D-glyceraldehyde 3-phosphate and beta-D-fructose 6-phosphate from D-ribose 5-phosphate and D-xylulose 5-phosphate (non-oxidative stage)
Step 2 of 3: transaldolase (EC 2.2.1.2). Genes: tal (SA87_06980, A0A132N916)
  D-sedoheptulose 7-phosphate + D-glyceraldehyde 3-phosphate = D-erythrose 4-phosphate + beta-D-fructose 6-phosphate [RHEA:17053]
